adenosine ribonucleotides de novo biosynthesis

Organism: Miscanthus sinensis
Source: MsinensisCyc enzyme list, placed on PMN pathways by enzyme name (computationally predicted pathway/genome database)

Reaction steps:
1. L-aspartate + IMP + GTP => adenylosuccinate + phosphate + GDP + 2 H+ (EC 6.3.4.4; ADENYLOSUCCINATE-SYNTHASE-RXN)
   enzyme: adenylosuccinate synthetase, encoded by Misin02G103800, Misin02G458500, Misin01G464900, Misin01G116500
2. adenylosuccinate => AMP + fumarate (EC 4.3.2.2; AMPSYN-RXN)
   enzyme: adenylosuccinate lyase, encoded by Misin07G483400, Misin02G364700, Misin01G375000
3. ATP + AMP <=> 2 ADP (EC 2.7.4.3; ADENYL-KIN-RXN)
   enzyme: adenylate kinase, encoded by Misin11G254000, Misin07G175800, Misin02G503000, Misin12G269700, MisinT378900, MisinT474000, Misin15G099600, Misin07G189300, Misin15G086900, Misin12G021100, MisinT401200, Misin05G238900, MisinT564300, Misin19G046700, Misin19G033700, Misin04G112500, Misin01G496700, Misin14G079000, Misin14G079200, Misin03G101100, Misin13G084400, Misin13G002700, Misin13G018400, Misin13G084300, Misin06G213300

Genes (32): Misin02G103800, Misin02G458500, Misin01G464900, Misin01G116500, Misin07G483400, Misin02G364700, Misin01G375000, Misin11G254000, Misin07G175800, Misin02G503000, Misin12G269700, MisinT378900, MisinT474000, Misin15G099600, Misin07G189300, Misin15G086900, Misin12G021100, MisinT401200, Misin05G238900, MisinT564300, Misin19G046700, Misin19G033700, Misin04G112500, Misin01G496700, Misin14G079000, Misin14G079200, Misin03G101100, Misin13G084400, Misin13G002700, Misin13G018400, Misin13G084300, Misin06G213300

Identifier: PWY-7219
Pathway class: Purine Riboucleotide De Novo Biosynthesis
Part of: superpathway of purine nucleotides de novo biosynthesis I; superpathway of adenosine nucleotides de novo biosynthesis I
Linked pathways: IMP -> Inosine-5'-phosphate Biosynthesis; L-aspartate -> L-aspartate biosynthesis; ADP -> ATP biosynthesis -> adenosine deoxyribonucleotides de novo biosynthesis I
Evidence in the reference record: experimental

Summary (from the reference record of this pathway):
The first purine nucleotide that is synthesized de novo is IMP (IMP). IMP is converted to adenylo-succinate by the enzyme adenylosuccinate synthetase, and the later is converted to the first adenosine nucleotide, AMP (AMP), by the action of adenylosuccinate lyase. AMP is phosphorylated to ADP and subsequently to ATP. The first reaction is catalyzed by adenylate kinase. Reactions that convert ADP to ATP are numerous and found in multiple pathways, including fueling pathways such as anaerobic respiration, TCA-cycle based aerobic respiration, fermentation, and glycolysis. However, a major source for this conversion is the ATP synthase complex, which is membrane bound and utilizes the proton gradient across membranes to phosphorylate ADP. This is the reaction depicted in this pathway. ADP can also be converted to the deoxy form. In bacterial systems genetic studies indicate that the majority of de novo purine biosynthetic genes are unlinked but may act as a single unit of regulation controlled by the `purR' repressor protein [PMID 2404765].
